A KEGG organism pathway
Organism: Pseudomonas aeruginosa SCV20265 (Prokaryotes > Bacteria > other Gammaproteobacteria > Pseudomonas)
Genes are placed on KEGG's reference pathway by orthology. The organism may not use every step.

## Reactions
2-Fluorobenzoate => 2-Fluorocyclohexadiene-cis,cis-1,2-diol-1-carboxylate. 2-Fluorobenzoate + NADH + H+ + Oxygen <=> 2-Fluorocyclohexadiene-cis,cis-1,2-diol-1-carboxylate + NAD+ (R08100, EC 1.14.12.10). Catalysed by benzoate/toluate 1,2-dioxygenase subunit alpha: SCV20265_2791; benzoate/toluate 1,2-dioxygenase subunit beta: SCV20265_2792; benzoate/toluate 1,2-dioxygenase reductase component: SCV20265_2793.
2-Fluorobenzoate => 6-Fluorocyclohexadiene-cis,cis-1,2-diol-1-carboxylate. 2-Fluorobenzoate + NADH + H+ + Oxygen <=> 6-Fluorocyclohexadiene-cis,cis-1,2-diol-1-carboxylate + NAD+ (R08101, EC 1.14.12.10). Catalysed by benzoate/toluate 1,2-dioxygenase subunit alpha: SCV20265_2791; benzoate/toluate 1,2-dioxygenase subunit beta: SCV20265_2792; benzoate/toluate 1,2-dioxygenase reductase component: SCV20265_2793.
3-Fluorocatechol => 2-Fluoro-cis,cis-muconate. 3-Fluorocatechol + Oxygen <=> 2-Fluoro-cis,cis-muconate (R08114, EC 1.13.11.1). Catalysed by catechol 1,2-dioxygenase: SCV20265_2803.
4-Fluorocatechol => 3-Fluoro-cis,cis-muconate. 4-Fluorocatechol + Oxygen <=> 3-Fluoro-cis,cis-muconate (R08115, EC 1.13.11.1). Catalysed by catechol 1,2-dioxygenase: SCV20265_2803.
3-Fluoro-cis,cis-muconate <=> 4-Fluoromuconolactone (R08116, EC 5.5.1.1). Catalysed by muconate cycloisomerase: SCV20265_2801.
3-Fluorobenzoate => 3-Fluorocyclohexadiene-cis,cis-1,2-diol-1-carboxylate. 3-Fluorobenzoate + NADH + Oxygen + H+ <=> 3-Fluorocyclohexadiene-cis,cis-1,2-diol-1-carboxylate + NAD+ (R08108, EC 1.14.12.10). Catalysed by benzoate/toluate 1,2-dioxygenase subunit alpha: SCV20265_2791; benzoate/toluate 1,2-dioxygenase subunit beta: SCV20265_2792; benzoate/toluate 1,2-dioxygenase reductase component: SCV20265_2793.
3-Fluorocyclohexadiene-cis,cis-1,2-diol-1-carboxylate => 3-Fluorocatechol. 3-Fluorocyclohexadiene-cis,cis-1,2-diol-1-carboxylate + NAD+ <=> 3-Fluorocatechol + NADH + CO2 + H+ (R08111, EC 1.3.1.25). Catalysed by dihydroxycyclohexadiene carboxylate dehydrogenase: SCV20265_2794.
3-Fluorobenzoate => 5-Fluorocyclohexadiene-cis,cis-1,2-diol-1-carboxylate. 3-Fluorobenzoate + NADH + H+ + Oxygen <=> 5-Fluorocyclohexadiene-cis,cis-1,2-diol-1-carboxylate + NAD+ (R08109, EC 1.14.12.10). Catalysed by benzoate/toluate 1,2-dioxygenase subunit alpha: SCV20265_2791; benzoate/toluate 1,2-dioxygenase subunit beta: SCV20265_2792; benzoate/toluate 1,2-dioxygenase reductase component: SCV20265_2793.
5-Fluorocyclohexadiene-cis,cis-1,2-diol-1-carboxylate => 4-Fluorocatechol. 5-Fluorocyclohexadiene-cis,cis-1,2-diol-1-carboxylate + NAD+ <=> 4-Fluorocatechol + NADH + CO2 + H+ (R08112, EC 1.3.1.25). Catalysed by dihydroxycyclohexadiene carboxylate dehydrogenase: SCV20265_2794.
4-Fluorobenzoate => 4-Fluorocyclohexadiene-cis,cis-1,2-diol-1-carboxylate. 4-Fluorobenzoate + NADH + H+ + Oxygen <=> 4-Fluorocyclohexadiene-cis,cis-1,2-diol-1-carboxylate + NAD+ (R08110, EC 1.14.12.10). Catalysed by benzoate/toluate 1,2-dioxygenase subunit alpha: SCV20265_2791; benzoate/toluate 1,2-dioxygenase subunit beta: SCV20265_2792; benzoate/toluate 1,2-dioxygenase reductase component: SCV20265_2793.
4-Fluorocyclohexadiene-cis,cis-1,2-diol-1-carboxylate => 4-Fluorocatechol. 4-Fluorocyclohexadiene-cis,cis-1,2-diol-1-carboxylate + NAD+ <=> 4-Fluorocatechol + NADH + CO2 + H+ (R08113, EC 1.3.1.25). Catalysed by dihydroxycyclohexadiene carboxylate dehydrogenase: SCV20265_2794.

The pathway described above: Fluorobenzoate degradation - Pseudomonas aeruginosa SCV20265
KEGG pathway paes00364
Class: Metabolism > Xenobiotics biodegradation and metabolism
